Gut microbiome atlas model msp_1692: Glyoxylate and dicarboxylate metabolism
Organism: unclassified Muribaculaceae (metagenomic species pangenome msp_1692)
5 reactions.
The model file names no subsystems; reactions are grouped by the subsystem or pathway that their identifiers have in BiGG, VMH, KEGG or MetaCyc, so a group may be only a fragment of its pathway.

1. glycine synthase (rxn00908), EC 2.1.2.10
   NAD + Glycine + Tetrahydrofolate <=> NADH + CO2 + NH3 + 5-10-Methylenetetrahydrofolate  (cytosol)

2. glycolaldehyde:NAD+ oxidoreductase (rxn00979), EC 1.2.1.21
   H2O + NAD + Glycolaldehyde => NADH + 2 H+ + Glycolate  (cytosol)

3. (S)-2-Hydroxy-acid:oxygen 2-oxidoreductase (rxn00333), EC 1.1.3.15
   O2 + Glycolate => H2O2 + Glyoxalate  (cytosol)

4. 2-Phosphoglycolate phosphohydrolase (rxn00980), EC 3.1.3.18
   H2O + 2-Phosphoglycolate => Phosphate + H+ + Glycolate  (cytosol)

5. Oxalyl-CoA carboxy-lyase (rxn01395), EC 4.1.1.8
   H+ + Oxalyl-CoA => CO2 + Formyl-CoA  (cytosol)